LPS lipid A biosynthesis in Albidovulum denitrificans

Class: Bacterial outer membrane biogenesis. Proteins placed by automatic annotation (unreviewed entries).

Member: glucosamine-1-phosphate N-acetyltransferase (EC 2.3.1.157); UDP-N-acetylglucosamine diphosphorylase (EC 2.7.7.23). Genes: glmU (LX70_01387, A0A2S8S9S2)
  alpha-D-glucosamine 1-phosphate + acetyl-CoA = N-acetyl-alpha-D-glucosamine 1-phosphate + CoA + H(+) [RHEA:13725]
  N-acetyl-alpha-D-glucosamine 1-phosphate + UTP + H(+) = UDP-N-acetyl-alpha-D-glucosamine + diphosphate [RHEA:13509]
Member: UDP-3-O-(3-hydroxymyristoyl)glucosamine N-acyltransferase (EC 2.3.1.191). Genes: lpxD (LX70_00573, A0A2S8SD89)
  a UDP-3-O-[(3R)-3-hydroxyacyl]-alpha-D-glucosamine + a (3R)-hydroxyacyl-[ACP] = a UDP-2-N,3-O-bis[(3R)-3-hydroxyacyl]-alpha-D-glucosamine + holo-[ACP] + H(+) [RHEA:53836]
